Folate biosynthesis - Flavobacterium adiutor
KEGG pathway fadi00790
Organism: Flavobacterium adiutor (Prokaryotes > Bacteria > Bacteroidota > Flavobacterium)
Genes are placed on KEGG's reference pathway by orthology. The organism may not use every step.
Only part of this genome's gene assignments is listed here.
Class: Metabolism > Metabolism of cofactors and vitamins

## Reactions
GTP => 2,5-Diamino-6-(5-phospho-D-ribosylamino)pyrimidin-4(3H)-one. GTP + 4 H2O <=> Formate + 2,5-Diamino-6-(5-phospho-D-ribosylamino)pyrimidin-4(3H)-one + 2 Orthophosphate (R00425, EC 3.5.4.25). Catalysed by 3,4-dihydroxy 2-butanone 4-phosphate synthase / GTP cyclohydrolase II: ribB (ACNC7R_16760).
